Pyruvate oxidation in Methanotorris igneus Kol 5

Genome GCF_000214415.1 (Euryarchaeota); 4 of 10 orthologous groups present.

- PorA, Pyruvate:ferredoxin oxidoreductase or related 2-oxoacid:ferredoxin oxidoreductase, alpha subunit (COG0674; EC 1.2.7.1): METIG_RS05460 (WP_172632613.1, 364 aa), METIG_RS06820 (WP_013799487.1, 386 aa)
- PorB, Pyruvate:ferredoxin oxidoreductase or related 2-oxoacid:ferredoxin oxidoreductase, beta subunit (COG1013; EC 1.2.7.1): METIG_RS06825 (WP_048055574.1, 294 aa), METIG_RS07235 (WP_013799560.1, 266 aa)
- PorG, Pyruvate:ferredoxin oxidoreductase or related 2-oxoacid:ferredoxin oxidoreductase, gamma subunit (COG1014; EC 1.2.7.1): METIG_RS06810 (WP_013799485.1, 179 aa), METIG_RS07240 (WP_013799561.1, 187 aa)
- PorD, Pyruvate:ferredoxin oxidoreductase or related 2-oxoacid:ferredoxin oxidoreductase, delta subunit (COG1144; EC 1.2.7.1): METIG_RS06815 (WP_013799486.1, 85 aa)
Not found in this genome: AcoB (COG0022), AceF (COG0508), AcoA (COG1071), PflD (COG1882), AceE (COG2609), PDC1 (COG3961)
